Organism: Ceratophyllum demersum
Source: MapMan bin assignment (PLAZA 5.0)

Genes assigned to this bin (3):
- CDE02G1607
- CDE07G2011
- CDE08G0820

MapMan bin: Protein biosynthesis > ribosome biogenesis > large ribosomal subunit (LSU) > LSU proteome > component RPL31
Identifier: 17.1.2.1.32
Parent bin: Protein biosynthesis > ribosome biogenesis > large ribosomal subunit (LSU) > LSU proteome
